Organism: Clostridium grantii DSM 8605. Proteins placed by automatic annotation (unreviewed entries).

Sub-pathway: ppGpp from GTP
Step 1 of 2: GTP diphosphokinase (EC 2.7.6.5). Genes: SAMN02745207_00971 (A0A1M5SJ74)
  GTP + ATP = guanosine 3'-diphosphate 5'-triphosphate + AMP [RHEA:22088]

Not placed at a step:
Other members. Genes: SAMN02745207_00634 (A0A1M5RNI6), SAMN02745207_01923 (A0A1M5UVB0), SAMN02745207_04115 (A0A1M5Y168)

Pathway: ppGpp biosynthesis (purine metabolism) in Clostridium grantii DSM 8605.
